Organism: Acetobacter orientalis. Proteins placed by automatic annotation (unreviewed entries).

Sub-pathway: propanoate from L-threonine
Step 1 of 4: threonine ammonia-lyase (EC 4.3.1.19); L-serine ammonia-lyase (EC 4.3.1.17). Genes: Abor_017_044 (A0A2Z5ZES0)
  L-threonine = 2-oxobutanoate + NH4(+) [RHEA:22108]
  L-serine = pyruvate + NH4(+) [RHEA:19169]

Pathway: L-threonine degradation via propanoate pathway (amino-acid degradation) in Acetobacter orientalis.
